Organism: Aegilops tauschii
Source: PlantRegMap
Method: promoter scan with the factor's binding motif, no further support

Genes with the motif in their promoter (935):
EPlATAG00000000007, EPlATAG00000000053, EPlATAG00000000067, EPlATAG00000000092, EPlATAG00000000111, EPlATAG00000000126, EPlATAG00000000140, EPlATAG00000000141, EPlATAG00000000144, EPlATAG00000000205, EPlATAG00000000211, EPlATAG00000000242, EPlATAG00000000329, EPlATAG00000000332, EPlATAG00000000354, EPlATAG00000000378, EPlATAG00000000418, EPlATAG00000000436, EPlATAG00000000479, EPlATAG00000000597, EPlATAG00000000600, EPlATAG00000000637, EPlATAG00000000644, EPlATAG00000000669, EPlATAG00000000747,
EPlATAG00000000752, EPlATAG00000000786, EPlATAG00000000879, EPlATAG00000000889, EPlATAG00000000960, EPlATAG00000000986, EPlATAG00000001005, EPlATAG00000001023, EPlATAG00000001118, EPlATAG00000001175, EPlATAG00000001183, EPlATAG00000001201, EPlATAG00000001229, EPlATAG00000001261, EPlATAG00000001326, EPlATAG00000001370, EPlATAG00000001377, EPlATAG00000001404, EPlATAG00000001409, EPlATAG00000001424, EPlATAG00000001427, EPlATAG00000001498, EPlATAG00000001545, EPlATAG00000001560, EPlATAG00000001584,
EPlATAG00000001654, EPlATAG00000001733, EPlATAG00000001899, EPlATAG00000001918, EPlATAG00000001970, EPlATAG00000002018, EPlATAG00000002102, EPlATAG00000002239, EPlATAG00000002257, EPlATAG00000002259, EPlATAG00000002277, EPlATAG00000002321, EPlATAG00000002374, EPlATAG00000002379, EPlATAG00000002383, EPlATAG00000002544, EPlATAG00000002578, EPlATAG00000002587, EPlATAG00000002607, EPlATAG00000002625, EPlATAG00000002676, EPlATAG00000002679, EPlATAG00000002757, EPlATAG00000002784, EPlATAG00000002844,
EPlATAG00000002867, EPlATAG00000002910, EPlATAG00000002933, EPlATAG00000002945, EPlATAG00000003084, EPlATAG00000010012, EPlATAG00000010014, EPlATAG00000010049, EPlATAG00000010056, EPlATAG00000010076, EPlATAG00000010077, EPlATAG00000010088, EPlATAG00000010091, F775_00041, F775_00045, F775_00072, F775_00174, F775_00190, F775_00212, F775_00368, F775_00380, F775_00541, F775_00571, F775_00632, F775_00647,
F775_00682, F775_00705, F775_00735, F775_00757, F775_00777, F775_00780, F775_00819, F775_00836, F775_00896, F775_00942, F775_01033, F775_01092, F775_01122, F775_01170, F775_01181, F775_01287, F775_01290, F775_01318, F775_01417, F775_01453, F775_01456, F775_01572, F775_01581, F775_01613, F775_01690,
F775_01729, F775_01740, F775_01745, F775_01760, F775_01817, F775_01841, F775_01879, F775_01926, F775_01973, F775_02010, F775_02050, F775_02062, F775_02113, F775_02206, F775_02220, F775_02239, F775_02271, F775_02353, F775_02365, F775_02381, F775_02431, F775_02572, F775_02676, F775_02684, F775_02743,
F775_02753, F775_02823, F775_02826, F775_02894, F775_02905, F775_02921, F775_02930, F775_03021, F775_03096, F775_03104, F775_03118, F775_03206, F775_03212, F775_03227, F775_03312, F775_03326, F775_03383, F775_03488, F775_03540, F775_03612, F775_03649, F775_03718, F775_03742, F775_03803, F775_03836,
F775_03982, F775_04007, F775_04100, F775_04144, F775_04153, F775_04169, F775_04232, F775_04238, F775_04256, F775_04284, F775_04295, F775_04298, F775_04332, F775_04386, F775_04439, F775_04498, F775_04499, F775_04571, F775_04635, F775_04762, F775_04814, F775_04879, F775_04943, F775_04949, F775_04964,
F775_04978, F775_04979, F775_05036, F775_05158, F775_05205, F775_05269, F775_05329, F775_05354, F775_05489, F775_05523, F775_05598, F775_05601, F775_05653, F775_05728, F775_05730, F775_05862, F775_05956, F775_06067, F775_06078, F775_06182, F775_06220, F775_06261, F775_06305, F775_06316, F775_06330,
F775_06349, F775_06363, F775_06448, F775_06474, F775_06610, F775_06619, F775_06628, F775_06634, F775_06699, F775_06718, F775_06751, F775_06784, F775_06826, F775_06910, F775_06930, F775_06949, F775_07018, F775_07080, F775_07101, F775_07124, F775_07157, F775_07211, F775_07318, F775_07322, F775_07344,
F775_07376, F775_07422, F775_07499, F775_07591, F775_07642, F775_07646, F775_07649, F775_07666, F775_07753, F775_07814, F775_07823, F775_07828, F775_07845, F775_07861, F775_07914, F775_07939, F775_07982, F775_08203, F775_08230, F775_08285, F775_08344, F775_08447, F775_08524, F775_08581, F775_08588,
F775_08603, F775_08667, F775_08705, F775_08722, F775_08767, F775_08810, F775_08813, F775_08864, F775_08903, F775_08909, F775_08938, F775_08949, F775_09069, F775_09110, F775_09124, F775_09137, F775_09232, F775_09246, F775_09304, F775_09315, F775_09392, F775_09415, F775_09510, F775_09517, F775_09520,
F775_09625, F775_09684, F775_09734, F775_09766, F775_09816, F775_10002, F775_10009, F775_10071, F775_10084, F775_10098, F775_10109, F775_10193, F775_10204, F775_10272, F775_10277, F775_10318, F775_10337, F775_10405, F775_10406, F775_10449, F775_10464, F775_10579, F775_10622, F775_10634, F775_10666,
F775_10675, F775_10697, F775_10699, F775_10731, F775_10732, F775_10770, F775_10808, F775_10824, F775_10876, F775_10938, F775_10951, F775_10962, F775_10971, F775_10998, F775_11066, F775_11076, F775_11104, F775_11113, F775_11117, F775_11135, F775_11143, F775_11245, F775_11322, F775_11347, F775_11367,
F775_11405, F775_11470, F775_11499, F775_11572, F775_11629, F775_11649, F775_11655, F775_11657, F775_11662, F775_11694, F775_11802, F775_11881, F775_11886, F775_11901, F775_11933, F775_11935, F775_12002, F775_12011, F775_12017, F775_12040, F775_12097, F775_12350, F775_12373, F775_12380, F775_12487,
F775_12532, F775_12539, F775_12548, F775_12551, F775_12619, F775_12696, F775_12703, F775_12704, F775_12730, F775_12767, F775_12796, F775_12842, F775_12953, F775_12959, F775_12960, F775_12966, F775_13126, F775_13159, F775_13191, F775_13241, F775_13245, F775_13259, F775_13276, F775_13295, F775_13330,
F775_13370, F775_13416, F775_13417, F775_13424, F775_13478, F775_13517, F775_13523, F775_13559, F775_13573, F775_13602, F775_13623, F775_13633, F775_13695, F775_13706, F775_13707, F775_13714, F775_13799, F775_13905, F775_13931, F775_13938, F775_14002, F775_14007, F775_14035, F775_14093, F775_14109,
F775_14213, F775_14229, F775_14241, F775_14243, F775_14290, F775_14315, F775_14481, F775_14519, F775_14594, F775_14630, F775_14655, F775_14816, F775_14831, F775_14843, F775_14975, F775_14976, F775_14981, F775_15067, F775_15070, F775_15168, F775_15188, F775_15197, F775_15210, F775_15269, F775_15418,
F775_15434, F775_15453, F775_15455, F775_15693, F775_15741, F775_15846, F775_15854, F775_15861, F775_15896, F775_15926, F775_15968, F775_15994, F775_16004, F775_16040, F775_16150, F775_16157, F775_16185, F775_16199, F775_16219, F775_16248, F775_16273, F775_16292, F775_16444, F775_16495, F775_16508,
F775_16519, F775_16571, F775_16598, F775_16639, F775_16747, F775_16750, F775_16777, F775_16784, F775_17181, F775_17190, F775_17231, F775_17253, F775_17301, F775_17393, F775_17406, F775_17501, F775_17506, F775_17530, F775_17623, F775_17671, F775_17717, F775_17721, F775_17769, F775_17797, F775_17870,
F775_17889, F775_17984, F775_18039, F775_18124, F775_18197, F775_18265, F775_18278, F775_18279, F775_18283, F775_18359, F775_18398, F775_18408, F775_18426, F775_18470, F775_18471, F775_18541, F775_18569, F775_18572, F775_18578, F775_18600, F775_18666, F775_18730, F775_18745, F775_18766, F775_18783,
F775_18846, F775_18873, F775_18957, F775_19060, F775_19154, F775_19166, F775_19193, F775_19241, F775_19247, F775_19357, F775_19393, F775_19398, F775_19404, F775_19446, F775_19524, F775_19525, F775_19630, F775_19654, F775_19656, F775_19667, F775_19739, F775_19746, F775_19757, F775_19771, F775_19785,
F775_19809, F775_19868, F775_19895, F775_19916, F775_19943, F775_19986, F775_20015, F775_20046, F775_20079, F775_20117, F775_20187, F775_20267, F775_20376, F775_20470, F775_20539, F775_20552, F775_20553, F775_20566, F775_20619, F775_20659, F775_20758, F775_20790, F775_20798, F775_20801, F775_20821,
F775_20841, F775_20868, F775_20886, F775_20929, F775_21024, F775_21042, F775_21048, F775_21063, F775_21092, F775_21143, F775_21148, F775_21163, F775_21276, F775_21287, F775_21321, F775_21322, F775_21335, F775_21343, F775_21395, F775_21401, F775_21415, F775_21444, F775_21476, F775_21494, F775_21539,
F775_21543, F775_21604, F775_21610, F775_21640, F775_21672, F775_21713, F775_21815, F775_21923, F775_22055, F775_22141, F775_22215, F775_22221, F775_22268, F775_22283, F775_22331, F775_22345, F775_22375, F775_22532, F775_22544, F775_22586, F775_22604, F775_22632, F775_22659, F775_22677, F775_22696,
F775_22804, F775_22816, F775_22861, F775_22873, F775_22876, F775_23063, F775_23151, F775_23188, F775_23204, F775_23221, F775_23223, F775_23266, F775_23292, F775_23298, F775_23301, F775_23340, F775_23355, F775_23372, F775_23426, F775_23454, F775_23470, F775_23525, F775_23556, F775_23604, F775_23605,
F775_23688, F775_23731, F775_23760, F775_23800, F775_23831, F775_23877, F775_23924, F775_23940, F775_23965, F775_24009, F775_24030, F775_24091, F775_24174, F775_24176, F775_24199, F775_24201, F775_24202, F775_24230, F775_24255, F775_24288, F775_24366, F775_24409, F775_24443, F775_24531, F775_24551,
F775_24623, F775_24633, F775_24640, F775_24723, F775_24735, F775_24839, F775_24858, F775_24908, F775_24921, F775_24951, F775_24973, F775_24981, F775_25061, F775_25068, F775_25083, F775_25166, F775_25168, F775_25169, F775_25199, F775_25227, F775_25289, F775_25291, F775_25315, F775_25334, F775_25386,
F775_25421, F775_25442, F775_25459, F775_25463, F775_25474, F775_25514, F775_25631, F775_25658, F775_25665, F775_25680, F775_25686, F775_25779, F775_25909, F775_25975, F775_26015, F775_26022, F775_26031, F775_26046, F775_26059, F775_26070, F775_26133, F775_26138, F775_26152, F775_26179, F775_26223,
F775_26232, F775_26249, F775_26295, F775_26488, F775_26543, F775_26545, F775_26565, F775_26659, F775_26692, F775_26737, F775_26753, F775_26836, F775_26866, F775_26881, F775_26971, F775_27143, F775_27189, F775_27324, F775_27384, F775_27388, F775_27394, F775_27545, F775_27549, F775_27559, F775_27566,
F775_27704, F775_27732, F775_27831, F775_27915, F775_27985, F775_28026, F775_28029, F775_28088, F775_28089, F775_28116, F775_28124, F775_28181, F775_28207, F775_28208, F775_28302, F775_28323, F775_28448, F775_28486, F775_28491, F775_28515, F775_28586, F775_28605, F775_28608, F775_28790, F775_28845,
F775_28951, F775_29160, F775_29272, F775_29299, F775_29309, F775_29397, F775_29451, F775_29472, F775_29473, F775_29557, F775_29599, F775_29602, F775_29633, F775_29692, F775_29874, F775_29879, F775_29910, F775_29928, F775_29963, F775_29968, F775_29999, F775_30130, F775_30145, F775_30265, F775_30324,
F775_30439, F775_30448, F775_30473, F775_30482, F775_30579, F775_30642, F775_30682, F775_30809, F775_30855, F775_30857, F775_30869, F775_30882, F775_30897, F775_30918, F775_30947, F775_30986, F775_31031, F775_31062, F775_31131, F775_31140, F775_31161, F775_31185, F775_31193, F775_31209, F775_31219,
F775_31228, F775_31243, F775_31360, F775_31447, F775_31471, F775_31486, F775_31489, F775_31523, F775_31632, F775_31665, F775_31812, F775_31867, F775_31879, F775_31880, F775_31931, F775_32049, F775_32151, F775_32239, F775_32299, F775_32327, F775_32337, F775_32378, F775_32385, F775_32386, F775_32425,
F775_32432, F775_32433, F775_32442, F775_32446, F775_32455, F775_32520, F775_32523, F775_32625, F775_32662, F775_32673, F775_32693, F775_32728, F775_32803, F775_32820, F775_32823, F775_32832, F775_32846, F775_32956, F775_33059, F775_33076, F775_33085, F775_33174, F775_33178, F775_33234, F775_33249,
F775_33274, F775_42298, F775_42401, F775_42404, F775_42507, F775_42556, F775_42606, F775_42637, F775_42641, F775_42652, F775_42658, F775_42687, F775_42724, F775_42738, F775_42818, F775_42863, F775_42909, F775_42931, F775_42958, F775_42959, F775_42984, F775_43054, F775_43065, F775_43154, F775_43171,
F775_43259, F775_43318, F775_43322, F775_43384, F775_43398, F775_43448, F775_43471, F775_43505, F775_43534, F775_43544, F775_43603, F775_43689, F775_43694, F775_43714, F775_43773, F775_43814, F775_43873, F775_44086, F775_52102, F775_52106, F775_52148, F775_52166, F775_52197, F775_52226, F775_52317,
F775_52399, F775_52448, F775_52506, F775_52527, F775_52579, F775_52603, F775_52606, F775_52642, F775_52644, F775_52715

Regulon: F775_22811 targets
